Lipoprotein biosynthesis (signal peptide cleavage) in Malikia spinosa

Class: Protein modification. Proteins placed by automatic annotation (unreviewed entries).

Other members. Genes: lspA (C6P61_16775, A0A2S9KAA9), lspA (C6P61_02675, A0A2S9KI27)
